Chorismate biosynthesis in Garciella nitratireducens DSM 15102

Class: Metabolic intermediate biosynthesis. Proteins placed by automatic annotation (unreviewed entries).

Sub-pathway: chorismate from D-erythrose 4-phosphate and phosphoenolpyruvate
Step 2 of 7: 3-dehydroquinate synthase (EC 4.2.3.4). Genes: aroB (SAMN02745973_01527, A0A1T4N247)
  7-phospho-2-dehydro-3-deoxy-D-arabino-heptonate = 3-dehydroquinate + phosphate [RHEA:21968]
Step 3 of 7: 3-dehydroquinate dehydratase (EC 4.2.1.10). Genes: aroQ (SAMN02745973_01856, A0A1T4NYG0)
  3-dehydroquinate = 3-dehydroshikimate + H2O [RHEA:21096]
Step 4 of 7: shikimate dehydrogenase (NADP(+)) (EC 1.1.1.25). Genes: aroE (SAMN02745973_01524, A0A1T4N2A4)
  shikimate + NADP(+) = 3-dehydroshikimate + NADPH + H(+) [RHEA:17737]
Step 5 of 7: shikimate kinase (EC 2.7.1.71). Genes: aroK (SAMN02745973_00661, A0A1T4KQR5)
  shikimate + ATP = 3-phosphoshikimate + ADP + H(+) [RHEA:13121]
Step 6 of 7: 3-phosphoshikimate 1-carboxyvinyltransferase (EC 2.5.1.19). Genes: aroA (SAMN02745973_01526, A0A1T4N1T3)
  3-phosphoshikimate + phosphoenolpyruvate = 5-O-(1-carboxyvinyl)-3-phosphoshikimate + phosphate [RHEA:21256]
Step 7 of 7: chorismate synthase (EC 4.2.3.5). Genes: aroC (SAMN02745973_00662, A0A1T4KQR7)
  5-O-(1-carboxyvinyl)-3-phosphoshikimate = chorismate + phosphate [RHEA:21020]
